Minicystis-rosea (paromita98/RECONSTRUCTION-OF-GENOME-SCALE-METABOLIC-MODEL): lactate fermentation to acetate, CO2 and hydrogen (Desulfovibrionales)
Organism: Minicystis rosea
7 reactions and 3 genes.

- 2 Cytochrome c3+ + L-Lactate -> Pyruvate + 2 H+ + 2 Cytochrome c2+ in the cytosol. (S)-Lactate:ferricytochrome-c 2-oxidoreductase (EC 1.1.2.3), encoded by NZ_CP016211_1_10954619_10953555.
- CO2 + H+ + Acetyl-CoA + 2 Reducedferredoxin <-> Pyruvate + CoA + 2 Oxidizedferredoxin in the cytosol. pyruvate ferredoxin oxidoreductase (EC 1.2.7.1, 1.2.7.2), no gene assigned.
- Pyruvate + 2 H+ + CoA + FMN -> CO2 + Acetyl-CoA + FMNH2 in the cytosol. PDH2 (EC 1.2.7.1, 1.2.7.2), no gene assigned.
- Phosphate + Acetyl-CoA <-> CoA + Acetylphosphate in the cytosol. acetyl-CoA:phosphate acetyltransferase (EC 2.3.1.8), no gene assigned.
- ATP + Acetate <-> ADP + Acetylphosphate in the cytosol. ATP:acetate phosphotransferase (EC 2.7.2.15, 2.7.2.1), no gene assigned.
- D-Lactate + 2 Ferricytochrome c-553 <-> Pyruvate + 2 Ferrocytochrome c-553 in the cytosol. (R)-Lactate:ferricytochrome-c-553 2-oxidoreductase (EC 1.1.2.5), encoded by NZ_CP016211_1_1289300_1290637 or NZ_CP016211_1_2319770_2318433.
- CoA + 2-Oxobutyrate + 2 Oxidizedferredoxin -> CO2 + H+ + Propionyl-CoA + 2 Reducedferredoxin in the cytosol. 2-oxobutanoate:ferredoxin 2-oxidoreductase (CoA-propionylating) (EC 1.2.7.1, 1.2.7.2), no gene assigned.

Genes: NZ_CP016211_1_10954619_10953555, NZ_CP016211_1_1289300_1290637, NZ_CP016211_1_2319770_2318433